Tricarboxylic acid cycle in Desulfobotulus mexicanus

Class: Carbohydrate metabolism. Proteins placed by automatic annotation (unreviewed entries).

Sub-pathway: isocitrate from oxaloacetate
Step 1 of 2: citrate synthase (unknown stereospecificity) (EC 2.3.3.16); citrate (Si)-synthase (EC 2.3.3.1). Genes: FIM25_13320 (A0A5S5MDQ4)
  oxaloacetate + acetyl-CoA + H2O = citrate + CoA + H(+) [RHEA:16845]
Step 2 of 2: aconitate hydratase (EC 4.2.1.3); 2-methylisocitrate dehydratase (EC 4.2.1.99). Genes: FIM25_03465 (A0A5Q4VCS8)
  citrate = D-threo-isocitrate [RHEA:10336]
  (2S,3R)-3-hydroxybutane-1,2,3-tricarboxylate = 2-methyl-cis-aconitate + H2O [RHEA:17941]
